EMBL GEMs Flavobacterium suncheonense GH29 5 DSM 17707: Reactions with no subsystem
Organism: Flavobacterium suncheonense GH29 5 DSM 17707
16 reactions and 11 genes.

1. Arsenate reductase (thioredoxin), EC 1.20.4.4
   Arsenate + Reduced thioredoxin → Arsenite + H2O + Oxidized thioredoxin  (cytosol)
   Genes: WP_026979956.1

2. 4 carboxymuconolactone decarboxylase, EC 4.1.1.44
   4-Carboxymuconolactone → CO2 + H+ + 5-Oxo-4,5-dihydrofuran-2-acetate  (cytosol)
   Genes: WP_026981291.1

3. Oxygen Independent coproporphyrinogen-III oxidase
   2 S-Adenosyl-L-methionine + Coproporphyrinogen III + 2 Nicotinamide adenine dinucleotide phosphate - reduced + 2 Ferredoxin (oxidized form 4:2) → 2 CO2 + 2 5'-Deoxyadenosine + 2 H+ + 2 L-Methionine + 2 Nicotinamide adenine dinucleotide phosphate + Protoporphyrinogen IX + 2 Ferredoxin (reduced form 4:2)  (cytosol)
   Genes: WP_026980001.1

4. Biomass reaction
   0.000215957 10-Formyltetrahydrofolate + 0.497466 L-Alanine + 0.000215957 S-Adenosyl-L-methionine + 0.286451 L-Arginine + 0.233442 L-Asparagine + 0.233442 L-Aspartate + 52.4155 ATP + 0.00504062 Calcium + 0.00504062 Chloride + 0.000557809 Coenzyme A + 9.68419e-05 Co2+ + 0.129292 CTP + 0.000686609 Cu2+ + 0.0886878 L-Cysteine + 0.0253397 DATP + 0.0261638 DCTP + 0.0261638 DGTP + 0.0253397 DTTP + 0.000215957 Flavin adenine dinucleotide oxidized + 0.00650293 Fe2+ + 0.00756142 Fe3+ + 0.254849 L-Glutamine + 0.254849 L-Glutamate + 0.59329 Glycine + 0.208303 GTP + 47.0666 H2O + 0.0917461 L-Histidine + 0.281354 L-Isoleucine + 0.189029 Potassium + 0.436303 L-Leucine + 0.332324 L-Lysine + 0.148832 L-Methionine + 0.00840103 Magnesium + 0.000215957 5,10-Methylenetetrahydrofolate + 0.000669178 Mn2+ + 9.68419e-05 Menaquinol 8 + 0.00177318 Nicotinamide adenine dinucleotide + 0.000432883 Nicotinamide adenine dinucleotide phosphate + 0.179414 L-Phenylalanine + 0.214074 L-Proline + 0.000215957 Pyridoxal 5'-phosphate + 0.000215957 Riboflavin + 0.208977 L-Serine + 0.004201 Sulfate + 0.000215957 5,6,7,8-Tetrahydrofolate + 0.000215957 Thiamine diphosphate + 0.245675 L-Threonine + 0.0550478 L-Tryptophan + 0.133541 L-Tyrosine + 0.0968419 Undecaprenyl-diphospho-N-acetylmuramoyl-(N-acetylglucosamine)-L-ala-D-glu-meso-2,6-diaminopimeloyl-D-ala-D-ala + 0.139553 UTP + 0.409798 L-Valine + 0.000330231 Zinc → 52.2462 ADP + 52.2462 H+ + 52.242 Phosphate + 0.749462 Diphosphate  (cytosol)

5. Cystathionine b synthase
   L-Homocysteine + L-Serine → H2O + L Cystathionine  (cytosol)

6. Cystathionine g lyase
   H2O + L Cystathionine → 2-Oxobutanoate + L-Cysteine + Ammonium  (cytosol)
   Genes: WP_026980448.1

7. 3 hydroxyacyl CoA dehydratase  3 hydroxydodecanoyl CoA
   (S)-3-Hydroxydodecanoyl-CoA ⇌ H2O + Trans Dodec 2 enoyl CoA  (cytosol)

8. Glutathione peroxidase
   Oxidized glutathione + 2 H2O ⇌ 2 Reduced glutathione + Hydrogen peroxide  (extracellular space)
   Genes: WP_026980722.1

9. 3 hydroxyacyl CoA dehydrogenase  acetoacetyl CoA
   Acetoacetyl-CoA + H+ + Nicotinamide adenine dinucleotide - reduced ⇌ Nicotinamide adenine dinucleotide + S 3 Hydroxybutyryl CoA  (cytosol)
   Genes: WP_026979879.1 or WP_026979936.1

10. 3 hydroxyacyl CoA dehydratase  3 hydroxybutanoyl CoA
   S 3 Hydroxybutyryl CoA ⇌ Crotonoyl-CoA + H2O  (cytosol)

11. Hydroxymethylglutaryl CoA synthase (ir), EC 2.3.3.10
   Acetoacetyl-CoA + Acetyl-CoA + H2O → Coenzyme A + H+ + Hydroxymethylglutaryl CoA  (cytosol)

12. Hydroxymethylglutaryl CoA reductase (ir), EC 1.1.1.34
   2 H+ + 2 Nicotinamide adenine dinucleotide phosphate - reduced + Hydroxymethylglutaryl CoA → Coenzyme A + 2 Nicotinamide adenine dinucleotide phosphate + R Mevalonate  (cytosol)
   Genes: WP_026979977.1

13. IMP cyclohydrolase, EC 3.5.4.10
   5-Formamido-1-(5-phospho-D-ribosyl)imidazole-4-carboxamide → H2O + IMP  (cytosol)
   Genes: WP_026980812.1

14. Nicotinate phosphoribosyltransferase
   Nicotinate D-ribonucleotide + Diphosphate ⇌ H+ + Nicotinate + 5-Phospho-alpha-D-ribose 1-diphosphate  (cytosol)

15. Phosphoglycerate kinase
   3-Phospho-D-glyceroyl phosphate + ADP ⇌ 3-Phospho-D-glycerate + ATP  (cytosol)
   Genes: WP_026980613.1

16. Phosphoglycerate mutase, EC 5.4.2.12
   3-Phospho-D-glycerate ⇌ D-Glycerate 2-phosphate  (cytosol)
   Genes: WP_026979588.1

Genes: WP_026979956.1, WP_026981291.1, WP_026980001.1, WP_026980448.1, WP_026980722.1, WP_026979879.1, WP_026979936.1, WP_026979977.1, WP_026980812.1, WP_026980613.1, WP_026979588.1